Organism: Selaginella moellendorffii
Source: MapMan bin assignment (PLAZA 5.0)

Genes assigned to this bin (1):
- SMO086G0032

MapMan bin: Photosynthesis > photophosphorylation > ATP synthase complex > membrane CF0 subcomplex > subunit a
Identifier: 1.1.9.1.1
Parent bin: Photosynthesis > photophosphorylation > ATP synthase complex > membrane CF0 subcomplex
